A KEGG organism pathway
Organism: Chanodichthys erythropterus (predatory carp) (Eukaryotes > Animals > Fishes > Cypriniformes)
Genes are placed on KEGG's reference pathway by orthology. The organism may not use every step.

## Reaction sequence 1
1) Acetyl-CoA + Oxaloacetate <=> Citrate. Citrate + CoA <=> Acetyl-CoA + H2O + Oxaloacetate (R00351, EC 2.3.3.1). Catalysed by citrate synthase: cs (137008948).
2) Citrate <=> Isocitrate. Citrate <=> cis-Aconitate + H2O (R01325, EC 4.2.1.3). Catalysed by aconitate hydratase: aco2 (137007902), aco1 (137030037). Then: Isocitrate <=> cis-Aconitate + H2O (R01900, EC 4.2.1.3). Catalysed by aconitate hydratase: aco2, aco1. Alternatively: Citrate <=> Isocitrate (R01324, EC 4.2.1.3). Catalysed by aconitate hydratase: aco2, aco1.
3) Isocitrate => 2-Oxoglutarate. Isocitrate + NADP+ <=> Oxalosuccinate + NADPH + H+ (R01899, EC 1.1.1.42). Catalysed by isocitrate dehydrogenase: idh2 (137023416), idh1 (137035989). Then: Oxalosuccinate <=> 2-Oxoglutarate + CO2 (R00268, EC 1.1.1.42). Catalysed by isocitrate dehydrogenase: idh2, idh1. Alternatively: Isocitrate + NADP+ <=> 2-Oxoglutarate + CO2 + NADPH + H+ (R00267, EC 1.1.1.42). Catalysed by isocitrate dehydrogenase: idh2, idh1. Alternatively: Isocitrate + NAD+ <=> 2-Oxoglutarate + CO2 + NADH + H+ (R00709, EC 1.1.1.41). Catalysed by isocitrate dehydrogenase (NAD+): 137008795, idh3g (137009680), idh3b (137012333), idh3a (137014622).
4) 2-Oxoglutarate + Enzyme N6-(lipoyl)lysine => [Dihydrolipoyllysine-residue succinyltransferase] S-succinyldihydrolipoyllysine. 2-Oxoglutarate + Thiamin diphosphate <=> 3-Carboxy-1-hydroxypropyl-ThPP + CO2 (R00621, EC 1.2.4.2). Catalysed by 2-oxoglutarate dehydrogenase E1 component: ogdhl (137020088), ogdha (137027291), ogdhb (137028536). Then: 3-Carboxy-1-hydroxypropyl-ThPP + Enzyme N6-(lipoyl)lysine <=> [Dihydrolipoyllysine-residue succinyltransferase] S-succinyldihydrolipoyllysine + Thiamin diphosphate (R03316, EC 1.2.4.2). Catalysed by 2-oxoglutarate dehydrogenase E1 component: ogdhl, ogdha, ogdhb. Alternatively: 2-Oxoglutarate + Enzyme N6-(lipoyl)lysine <=> [Dihydrolipoyllysine-residue succinyltransferase] S-succinyldihydrolipoyllysine + CO2 (R01700, EC 1.2.4.2). Catalysed by 2-oxoglutarate dehydrogenase E1 component: ogdhl, ogdha, ogdhb.
5) [Dihydrolipoyllysine-residue succinyltransferase] S-succinyldihydrolipoyllysine <=> Succinyl-CoA + Enzyme N6-(dihydrolipoyl)lysine. Succinyl-CoA + Enzyme N6-(dihydrolipoyl)lysine <=> CoA + [Dihydrolipoyllysine-residue succinyltransferase] S-succinyldihydrolipoyllysine (R02570, EC 2.3.1.61). Catalysed by 2-oxoglutarate dehydrogenase E2 component (dihydrolipoamide succinyltransferase): dlst (137006374).
6) Enzyme N6-(dihydrolipoyl)lysine <=> Enzyme N6-(lipoyl)lysine. Enzyme N6-(dihydrolipoyl)lysine + NAD+ <=> Enzyme N6-(lipoyl)lysine + NADH + H+ (R07618, EC 1.8.1.4). Catalysed by dihydrolipoyl dehydrogenase: dldh (137015256).
7) Succinyl-CoA <=> Succinate. GTP + Succinate + CoA <=> GDP + Orthophosphate + Succinyl-CoA (R00432, EC 6.2.1.4). Catalysed by succinyl-CoA synthetase alpha subunit: suclg1 (137033007); succinyl-CoA synthetase beta subunit: sucla2 (137010815), suclg2 (137021619). Alternatively: ITP + Succinate + CoA <=> IDP + Orthophosphate + Succinyl-CoA (R00727, EC 6.2.1.4). Catalysed by succinyl-CoA synthetase alpha subunit: suclg1; succinyl-CoA synthetase beta subunit: sucla2, suclg2.
8) Succinate <=> Fumarate. Quinone + Succinate <=> Hydroquinone + Fumarate (R02164, EC 1.3.5.1). Catalysed by succinate dehydrogenase (ubiquinone) flavoprotein subunit: sdha (137037827); succinate dehydrogenase (ubiquinone) iron-sulfur subunit: 137009066, sdhb (137028425); succinate dehydrogenase (ubiquinone) cytochrome b560 subunit: sdhc (137002957); succinate dehydrogenase (ubiquinone) membrane anchor subunit: sdhdb (137004861), sdhda (137034019).
9) Fumarate <=> (S)-Malate. (S)-Malate <=> Fumarate + H2O (R01082, EC 4.2.1.2). Catalysed by fumarate hydratase, class II: fh (137008221).
10) (S)-Malate <=> Oxaloacetate. (S)-Malate + NAD+ <=> Oxaloacetate + NADH + H+ (R00342, EC 1.1.1.37). Catalysed by malate dehydrogenase: mdh1ab (137006442), mdh1aa (137032773); malate dehydrogenase: mdh2 (137029597).

## Reaction sequence 2
1) Pyruvate + Thiamin diphosphate => 2-(alpha-Hydroxyethyl)thiamine diphosphate. Pyruvate + Thiamin diphosphate <=> 2-(alpha-Hydroxyethyl)thiamine diphosphate + CO2 (R00014, EC 1.2.4.1). Catalysed by pyruvate dehydrogenase E1 component subunit alpha: pdha1b (137014098), pdha1a (137034795); pyruvate dehydrogenase E1 component subunit beta: pdhb (137029243).
2) 2-(alpha-Hydroxyethyl)thiamine diphosphate + Enzyme N6-(lipoyl)lysine <=> [Dihydrolipoyllysine-residue acetyltransferase] S-acetyldihydrolipoyllysine + Thiamin diphosphate (R03270, EC 1.2.4.1). Catalysed by pyruvate dehydrogenase E1 component subunit alpha: pdha1b, pdha1a; pyruvate dehydrogenase E1 component subunit beta: pdhb.
3) [Dihydrolipoyllysine-residue acetyltransferase] S-acetyldihydrolipoyllysine <=> Acetyl-CoA + Enzyme N6-(dihydrolipoyl)lysine. Acetyl-CoA + Enzyme N6-(dihydrolipoyl)lysine <=> CoA + [Dihydrolipoyllysine-residue acetyltransferase] S-acetyldihydrolipoyllysine (R02569, EC 2.3.1.12). Catalysed by pyruvate dehydrogenase E2 component (dihydrolipoyllysine-residue acetyltransferase): dlat (137012159).
  Alternative to steps 1-3: Pyruvate => Acetyl-CoA. Pyruvate + CoA + NAD+ <=> Acetyl-CoA + CO2 + NADH + H+ (R00209, EC 1.2.1.104). Catalysed by pyruvate dehydrogenase E1 component subunit alpha: pdha1b, pdha1a; pyruvate dehydrogenase E1 component subunit beta: pdhb; dihydrolipoyl dehydrogenase: dldh; pyruvate dehydrogenase E2 component (dihydrolipoyllysine-residue acetyltransferase): dlat.
4) Enzyme N6-(dihydrolipoyl)lysine <=> Enzyme N6-(lipoyl)lysine. Reaction R07618 (dldh), as in step 6 of reaction sequence 1.

## Further reactions
  Acetyl-CoA + Oxaloacetate <=> Citrate. ATP + Citrate + CoA <=> ADP + Orthophosphate + Acetyl-CoA + Oxaloacetate (R00352, EC 2.3.3.8). Catalysed by ATP citrate (pro-S)-lyase: aclyb (137008329), aclya (137017492).
  Oxaloacetate => Phosphoenolpyruvate. GTP + Oxaloacetate <=> GDP + Phosphoenolpyruvate + CO2 (R00431, EC 4.1.1.32). Catalysed by phosphoenolpyruvate carboxykinase (GTP): pck1 (137010786), pck2 (137013558).
  Oxaloacetate => Phosphoenolpyruvate. ITP + Oxaloacetate <=> IDP + Phosphoenolpyruvate + CO2 (R00726, EC 4.1.1.32). Catalysed by phosphoenolpyruvate carboxykinase (GTP): pck1, pck2.
  Pyruvate => Oxaloacetate. ATP + Pyruvate + HCO3- <=> ADP + Orthophosphate + Oxaloacetate (R00344, EC 6.4.1.1). Catalysed by pyruvate carboxylase: pcxa (137012335), pcxb (137031158).

Name of this pathway: Citrate cycle (TCA cycle) - Chanodichthys erythropterus (predatory carp)
KEGG pathway cery00020
Class: Metabolism > Carbohydrate metabolism

## Modules complete in this genome
  Citrate cycle, first carbon oxidation, oxaloacetate => 2-oxoglutarate (M00010)
  Citrate cycle, second carbon oxidation, 2-oxoglutarate => oxaloacetate (M00011)
  Gluconeogenesis, oxaloacetate => fructose-6P (M00003)
  Citrate cycle (TCA cycle, Krebs cycle) (M00009)
  Pyruvate oxidation, pyruvate => acetyl-CoA (M00307)
